L-proline biosynthesis in Microlunatus elymi

Class: Amino-acid biosynthesis. Proteins placed by automatic annotation (unreviewed entries).

Sub-pathway: L-glutamate 5-semialdehyde from L-glutamate
Step 1 of 2: glutamate 5-kinase (EC 2.7.2.11). Genes: proB (FOE78_08635, A0A516PXQ7)
  L-glutamate + ATP = L-glutamyl 5-phosphate + ADP [RHEA:14877]
Step 2 of 2: glutamate-5-semialdehyde dehydrogenase (EC 1.2.1.41). Genes: proA (FOE78_08780, A0A516PXS3)
  L-glutamate 5-semialdehyde + phosphate + NADP(+) = L-glutamyl 5-phosphate + NADPH + H(+) [RHEA:19541]

Sub-pathway: L-proline from L-glutamate 5-semialdehyde
Step 1 of 1: pyrroline-5-carboxylate reductase (EC 1.5.1.2). Genes: proC (FOE78_22455, A0A516Q500)
  L-proline + NAD(+) = (S)-1-pyrroline-5-carboxylate + NADH + 2 H(+) [RHEA:14105]
  L-proline + NADP(+) = (S)-1-pyrroline-5-carboxylate + NADPH + 2 H(+) [RHEA:14109]
